One subsystem of AGORA2 Lachnospiraceae nov ERR1204064, a genome-scale metabolic model of Lachnospiraceae nov ERR1204064, version 2.01: 10 reactions and 10 genes.
Reactions are grouped by the subsystem they have in other AGORA2 strains.

- D-Erythrose 4-phosphate + H2O + Phosphoenolpyruvate → 2-Dehydro-3-deoxy-D-arabino-heptonate 7-phosphate + phosphate in the cytoplasm. 3-deoxy-D-arabino-heptulosonate 7-phosphate synthetase (EC 4.1.2.15), encoded by unknown genes and ERR1204064.contigs.RAST.CDS.317.
- 2-Dehydro-3-deoxy-D-arabino-heptonate 7-phosphate → 3-Dehydroquinate + phosphate in the cytoplasm. 3-dehydroquinate synthase (EC 4.2.3.4), encoded by ERR1204064.contigs.RAST.CDS.1231.
- 3-Dehydroquinate → 3-Dehydroshikimate + H2O in the cytoplasm. 3-dehydroquinate dehydratase, irreversible (EC 4.2.1.10), encoded by ERR1204064.contigs.RAST.CDS.3481.
- 3-Dehydroshikimate + H+ + NADPH ⇌ NADP+ + Shikimate in the cytoplasm. shikimate dehydrogenase (EC 1.1.1.25), encoded by ERR1204064.contigs.RAST.CDS.3482.
- ATP + Shikimate → ADP + H+ + Shikimate 5-phosphate in the cytoplasm. shikimate kinase (EC 2.7.1.71), encoded by ERR1204064.contigs.RAST.CDS.827.
- Phosphoenolpyruvate + Shikimate 5-phosphate ⇌ 5-O-(1-Carboxyvinyl)-3-phosphoshikimate + phosphate in the cytoplasm. 3-phosphoshikimate 1-carboxyvinyltransferase (EC 2.5.1.19), encoded by ERR1204064.contigs.RAST.CDS.1945.
- 5-O-(1-Carboxyvinyl)-3-phosphoshikimate → chorismate + phosphate in the cytoplasm. chorismate synthase (EC 4.2.3.5), encoded by ERR1204064.contigs.RAST.CDS.492.
- L-Arogenate + Oxaloacetate ⇌ L-aspartate + Prephenate in the cytoplasm. L-arogenate:2-oxoglutarate aminotransferase (EC 2.6.1.57), encoded by ERR1204064.contigs.RAST.CDS.1568.
- H+ + Prephenate → CO2 + H2O + keto-phenylpyruvate in the cytoplasm. prephenate dehydratase (EC 4.2.1.51), encoded by ERR1204064.contigs.RAST.CDS.1864.
- 2-Oxoglutarate + L-phenylalanine ⇌ L-glutamate + keto-phenylpyruvate in the cytoplasm. Phenylalanine Transaminase (EC 2.6.1.1, 2.6.1.42, 2.6.1.5, 2.6.1.57, 2.6.1.58, 2.6.1.9), encoded by ERR1204064.contigs.RAST.CDS.1568 or (unknown gene and ERR1204064.contigs.RAST.CDS.2788).

Genes: ERR1204064.contigs.RAST.CDS.492, ERR1204064.contigs.RAST.CDS.317, ERR1204064.contigs.RAST.CDS.1231, ERR1204064.contigs.RAST.CDS.3481, ERR1204064.contigs.RAST.CDS.1568, ERR1204064.contigs.RAST.CDS.2788, ERR1204064.contigs.RAST.CDS.1864, ERR1204064.contigs.RAST.CDS.1945, ERR1204064.contigs.RAST.CDS.3482, ERR1204064.contigs.RAST.CDS.827

Subsystem: Phenylalanine metabolism